A KEGG organism pathway
Organism: Flavobacterium nackdongense (Prokaryotes > Bacteria > Bacteroidota > Flavobacterium)
Projected from a reference pathway through KEGG orthologs, so not all of it need apply to this organism.

Reaction sequence 1:
(1) Dimethylallyl diphosphate + Isopentenyl diphosphate => Geranyl diphosphate. Dimethylallyl diphosphate + Isopentenyl diphosphate <=> Diphosphate + Geranyl diphosphate (R01658, EC 2.5.1.1). Catalysed by geranylgeranyl diphosphate synthase, type II: E1750_09895.
(2) Geranyl diphosphate + Isopentenyl diphosphate => trans,trans-Farnesyl diphosphate. Geranyl diphosphate + Isopentenyl diphosphate <=> Diphosphate + trans,trans-Farnesyl diphosphate (R02003, EC 2.5.1.10). Catalysed by geranylgeranyl diphosphate synthase, type II: E1750_09895.
(3) trans,trans-Farnesyl diphosphate + Isopentenyl diphosphate => Geranylgeranyl diphosphate. trans,trans-Farnesyl diphosphate + Isopentenyl diphosphate <=> Diphosphate + Geranylgeranyl diphosphate (R02061, EC 2.5.1.29). Catalysed by geranylgeranyl diphosphate synthase, type II: E1750_09895.

Reaction sequence 2 (genes listed for only part of it):
(1) Acetyl-CoA <=> Acetoacetyl-CoA. 2 Acetyl-CoA <=> CoA + Acetoacetyl-CoA (R00238, EC 2.3.1.9). Catalysed by acetyl-CoA C-acetyltransferase: E1750_16305.
(2) Acetoacetyl-CoA + Acetyl-CoA => (S)-3-Hydroxy-3-methylglutaryl-CoA. Reaction R01978. No gene is listed for this step.
(3) (S)-3-Hydroxy-3-methylglutaryl-CoA => (R)-Mevalonate. Reaction R02082. No gene is listed for this step.
(4) (R)-Mevalonate => (R)-5-Phosphomevalonate. ATP + (R)-Mevalonate <=> ADP + (R)-5-Phosphomevalonate (R02245, EC 2.7.1.36). Catalysed by mevalonate kinase: E1750_12825.
(5) (R)-5-Phosphomevalonate => (R)-5-Diphosphomevalonate. Reaction R03245. No gene is listed for this step.
(6) (R)-5-Diphosphomevalonate => Isopentenyl diphosphate. ATP + (R)-5-Diphosphomevalonate <=> ADP + Orthophosphate + Isopentenyl diphosphate + CO2 (R01121, EC 4.1.1.33). Catalysed by diphosphomevalonate decarboxylase: E1750_12810.
(7) Isopentenyl diphosphate <=> Dimethylallyl diphosphate (R01123, EC 5.3.3.2). Catalysed by isopentenyl-diphosphate Delta-isomerase: E1750_06590.

Further reactions:
* (S)-3-Hydroxy-3-methylglutaryl-CoA <=> (R)-Mevalonate. (R)-Mevalonate + CoA + 2 NAD+ <=> (S)-3-Hydroxy-3-methylglutaryl-CoA + 2 NADH + 2 H+ (R02081, EC 1.1.1.88). Catalysed by hydroxymethylglutaryl-CoA reductase: E1750_08785.
* D-Glyceraldehyde 3-phosphate + Pyruvate <=> 1-Deoxy-D-xylulose 5-phosphate. Pyruvate + D-Glyceraldehyde 3-phosphate <=> 1-Deoxy-D-xylulose 5-phosphate + CO2 (R05636, EC 2.2.1.7). Catalysed by 1-deoxy-D-xylulose-5-phosphate synthase: E1750_09065.
* trans,trans-Farnesyl diphosphate => di-trans,poly-cis-Undecaprenyl diphosphate. trans,trans-Farnesyl diphosphate + 8 Isopentenyl diphosphate <=> di-trans,poly-cis-Undecaprenyl diphosphate + 8 Diphosphate (R06447, EC 2.5.1.31). Catalysed by undecaprenyl diphosphate synthase: E1750_08485.
* trans,trans-Farnesyl diphosphate => all-trans-Octaprenyl diphosphate. trans,trans-Farnesyl diphosphate + 5 Isopentenyl diphosphate <=> all-trans-Octaprenyl diphosphate + 5 Diphosphate (R09248, EC 2.5.1.90). Catalysed by octaprenyl-diphosphate synthase: E1750_08255.

Name of this pathway: Terpenoid backbone biosynthesis - Flavobacterium nackdongense
KEGG pathway fnk00900
Class: Metabolism > Metabolism of terpenoids and polyketides

Terpenoids, also known as isoprenoids, are a large class of natural products consisting of isoprene (C5) units. There are two biosynthetic pathways, the mevalonate pathway and the non-mevalonate pathway or the MEP/DOXP pathway, for the terpenoid building blocks: isopentenyl diphosphate (IPP) and dimethylallyl diphosphate (DMAPP). The action of prenyltransferases then generates higher-order building blocks: geranyl diphosphate (GPP), farsenyl diphosphate (FPP), and geranylgeranyl diphosphate (GGPP), which are the precursors of monoterpenoids (C10), sesquiterpenoids (C15), and diterpenoids (C20), respectively. Condensation of these building blocks gives rise to the precursors of sterols (C30) and carotenoids (C40). The MEP/DOXP pathway is absent in higher animals and fungi, but in green plants the MEP/DOXP and mevalonate pathways co-exist in separate cellular compartments. The MEP/DOXP pathway, operating in the plastids, is responsible for the formation of essential oil monoterpenes and linalyl acetate, some sesquiterpenes, diterpenes, and carotenoids and phytol. The mevalonate pathway, operating in the cytosol, gives rise to triterpenes, sterols, and most sesquiterpenes.

Modules complete in this genome:
* C10-C20 isoprenoid biosynthesis, bacteria (M00364)
